Pathway: Toluene degradation - Mycobacterium kansasii ATCC 12478
KEGG pathway mkn00623
Organism: Mycobacterium kansasii ATCC 12478 (Prokaryotes > Bacteria > Actinomycetota > Mycobacterium)
The steps and any description are KEGG's general ones. This genome's genes are matched to them by orthology.
Only part of this genome's gene assignments is listed here.
Class: Metabolism > Xenobiotics biodegradation and metabolism

## Reactions
Benzyl alcohol => Benzaldehyde. Benzyl alcohol + NAD+ <=> Benzaldehyde + NADH + H+ (R01763, EC 1.1.1.90). Catalysed by aryl-alcohol dehydrogenase: MKAN_22780.
3-Chloro-2-methyldienelactone => 3-Chloro-2-methylmaleylacetate. 3-Chloro-2-methyldienelactone + H2O <=> 3-Chloro-2-methylmaleylacetate (R09220, EC 3.1.1.45). Catalysed by carboxymethylenebutenolidase: MKAN_01775, MKAN_04810, MKAN_08250, MKAN_25070.
2-Chloro-5-methyl-cis-dienelactone => 2-Chloro-5-methylmaleylacetate. 2-Chloro-5-methyl-cis-dienelactone + H2O <=> 2-Chloro-5-methylmaleylacetate (R09222, EC 3.1.1.45). Catalysed by carboxymethylenebutenolidase: MKAN_01775, MKAN_04810, MKAN_08250, MKAN_25070.
